A KEGG organism pathway
Organism: Paramormyrops kingsleyae (Eukaryotes > Animals > Fishes > other Teleostei)
The steps and any description are KEGG's general ones. This genome's genes are matched to them by orthology.

Reactions:
2-Oxo-3-hydroxy-4-phosphobutanoate <=> O-Phospho-4-hydroxy-L-threonine. O-Phospho-4-hydroxy-L-threonine + 2-Oxoglutarate <=> 2-Oxo-3-hydroxy-4-phosphobutanoate + L-Glutamate (R05085, EC 2.6.1.52). Catalysed by phosphoserine aminotransferase: psat1 (111839284).
Pyridoxine phosphate => Pyridoxal phosphate. Pyridoxine phosphate + Oxygen <=> Hydrogen peroxide + Pyridoxal phosphate (R00278, EC 1.4.3.5). Catalysed by pyridoxamine 5'-phosphate oxidase: pnpo (111845178).
Pyridoxal => Pyridoxal phosphate. ATP + Pyridoxal <=> ADP + Pyridoxal phosphate (R00174, EC 2.7.1.35). Catalysed by pyridoxine kinase: pdxk (111834058).
Pyridoxal phosphate => Pyridoxal. Pyridoxal phosphate + H2O <=> Pyridoxal + Orthophosphate (R00173, EC 3.1.3.74). Catalysed by pyridoxal phosphatase: pdxp (111839313); pyridoxal phosphate phosphatase PHOSPHO2: phospho2 (111841018).
Pyridoxal => 4-Pyridoxate. Pyridoxal + Oxygen + H2O <=> 4-Pyridoxate + Hydrogen peroxide (R01709, EC 1.2.3.1). Catalysed by aldehyde oxidase: aox6 (111856671).
Pyridoxine <=> Pyridoxal. Pyridoxine + Oxygen <=> Pyridoxal + Hydrogen peroxide (R01711, EC 1.4.3.5). Catalysed by pyridoxamine 5'-phosphate oxidase: pnpo.
Pyridoxine => Pyridoxine phosphate. ATP + Pyridoxine <=> ADP + Pyridoxine phosphate (R01909, EC 2.7.1.35). Catalysed by pyridoxine kinase: pdxk.
Pyridoxine phosphate => Pyridoxine. Pyridoxine + Orthophosphate <=> Pyridoxine phosphate + H2O (R01911, EC 3.1.3.74). Catalysed by pyridoxal phosphatase: pdxp; pyridoxal phosphate phosphatase PHOSPHO2: phospho2.
Pyridoxamine phosphate => Pyridoxal phosphate. Pyridoxamine phosphate + H2O + Oxygen <=> Pyridoxal phosphate + Ammonia + Hydrogen peroxide (R00277, EC 1.4.3.5). Catalysed by pyridoxamine 5'-phosphate oxidase: pnpo.
Pyridoxamine <=> Pyridoxal. Pyridoxamine + H2O + Oxygen <=> Pyridoxal + Ammonia + Hydrogen peroxide (R01710, EC 1.4.3.5). Catalysed by pyridoxamine 5'-phosphate oxidase: pnpo.
Pyridoxamine => Pyridoxamine phosphate. ATP + Pyridoxamine <=> ADP + Pyridoxamine phosphate (R02493, EC 2.7.1.35). Catalysed by pyridoxine kinase: pdxk.
Pyridoxamine phosphate => Pyridoxamine. Pyridoxamine + Orthophosphate <=> Pyridoxamine phosphate + H2O (R02494, EC 3.1.3.74). Catalysed by pyridoxal phosphatase: pdxp; pyridoxal phosphate phosphatase PHOSPHO2: phospho2.

This pathway is Vitamin B6 metabolism - Paramormyrops kingsleyae.
KEGG pathway pki00750
Class: Metabolism > Metabolism of cofactors and vitamins
